beta-Alanine metabolism - Tenacibaculum finnmarkense
KEGG pathway tfi00410
Organism: Tenacibaculum finnmarkense (Prokaryotes > Bacteria > Bacteroidota > Tenacibaculum)
Projected from a reference pathway through KEGG orthologs, so not all of it need apply to this organism.
Class: Metabolism > Metabolism of other amino acids

## Reactions
* beta-Alanine => Pantothenate. ATP + (R)-Pantoate + beta-Alanine <=> AMP + Diphosphate + Pantothenate (R02473, EC 6.3.2.1). Catalysed by pantoate--beta-alanine ligase: panC (PJJ26_12300).
* L-Aspartate => beta-Alanine. L-Aspartate <=> beta-Alanine + CO2 (R00489, EC 4.1.1.11). Catalysed by aspartate 1-decarboxylase: PJJ26_12295.
* 3-Aminopropanal => beta-Alanine. 3-Aminopropanal + NAD+ + H2O <=> beta-Alanine + NADH + H+ (R00904, EC 1.2.1.3). Catalysed by aldehyde dehydrogenase (NAD+): PJJ26_01945.
* 4-Aminobutyraldehyde => 4-Aminobutanoate. 4-Aminobutyraldehyde + NAD+ + H2O <=> 4-Aminobutanoate + NADH + H+ (R02549, EC 1.2.1.3). Catalysed by aldehyde dehydrogenase (NAD+): PJJ26_01945.

## Compounds on the reference map, across all species
Acetyl-CoA; L-Aspartate; Malonyl-CoA; beta-Alanine; Propanoyl-CoA; Uracil; L-Histidine; 3-Oxopropanoate; Spermidine; 4-Aminobutanoate; Malonate; Carnosine; 5,6-Dihydrouracil; 4-Aminobutyraldehyde; Spermine; Propynoate; Pantothenate; Propenoyl-CoA; 1,3-Diaminopropane; 3-Hydroxypropanoate; N-Acetyl-beta-alanine; beta-Alanyl-N(pi)-methyl-L-histidine; beta-Alanyl-CoA; 3-Ureidopropionate; D-4'-Phosphopantothenate; Quinolinate; beta-Alanyl-L-arginine; beta-Alanyl-L-lysine; 3-Aminopropanal; 3-Hydroxypropionyl-CoA; beta-Nitropropanoate; 3-Aminopropiononitrile

## Related pathways
* Fatty acid biosynthesis; Pyrimidine metabolism; Alanine, aspartate and glutamate metabolism; Arginine and proline metabolism; Cyanoamino acid metabolism; Propanoate metabolism; Pantothenate and CoA biosynthesis
